Receptor: MC2R
Organism: Ovis aries
Protein name: Adrenocorticotropic hormone receptor

Ligands in cell-cell communication lists:
1. ENSOARG00020038038: listed by ConnectomeDB2025; inferred from the human pair; PMID 9058374
2. POMC (Pro-opiomelanocortin): listed by ConnectomeDB2025; inferred from the human pair; PMID 12213892